Organism: Arabidopsis thaliana
Source: MapMan bin assignment (PLAZA 5.0)

Genes assigned to this bin (1):
- AT4G11175 (Nucleic acid-binding, OB-fold-like protein)

MapMan bin: Protein biosynthesis > organelle machinery > translation initiation > initiation factor (IF-1)
Identifier: 17.7.3.2
Parent bin: Protein biosynthesis > organelle machinery > translation initiation
